Glycine biosynthesis in Paenibacillus sambharensis

Class: Amino-acid biosynthesis. Proteins placed by automatic annotation (unreviewed entries).

Sub-pathway: glycine from L-serine
Step 1 of 1: glycine hydroxymethyltransferase (EC 2.1.2.1). Genes: glyA (DNH61_00485, A0A2W1M2P8)
  (6R)-5,10-methylene-5,6,7,8-tetrahydrofolate + glycine + H2O = (6S)-5,6,7,8-tetrahydrofolate + L-serine [RHEA:15481]
